L-phenylalanine biosynthesis in Candidatus Pantoea soli

Class: Amino-acid biosynthesis. Proteins placed by automatic annotation (unreviewed entries).

Sub-pathway: phenylpyruvate from prephenate
Step 1 of 1: prephenate dehydratase (EC 4.2.1.51); chorismate mutase (EC 5.4.99.5). Genes: D8B20_13255 (A0A518XF15)
  prephenate + H(+) = 3-phenylpyruvate + CO2 + H2O [RHEA:21648]
  chorismate = prephenate [RHEA:13897]
